Cholesterol metabolism in Pavo cristatus

Class: Steroid metabolism. Proteins placed by automatic annotation (unreviewed entries).

Member: adrenodoxin-NADP(+) reductase (EC 1.18.1.6). Genes: ENSPSTG00000018370.1 (A0A8C9G4C9)
  2 reduced [adrenodoxin] + NADP(+) + H(+) = 2 oxidized [adrenodoxin] + NADPH [RHEA:42312]
Other members. Genes: ENSPSTG00000000081.1 (A0A8C9L195), ENSPSTG00000019204.1 (A0A8C9LG85)
